Organism: Homo sapiens
Evidence: text mining, prediction, high-throughput screens or automatic expansion of pathway diagrams; not curated as such by hand

Text-mined or predicted regulation:
- [this gene product] ([this gene product]) induces transcription of [this gene product] [ExTRI; PMID 17307147, 19622751, 23716639]
- ATF4 (Cyclic AMP-dependent transcription factor ATF-4) induces transcription of [this gene product] [ExTRI; PMID 15297438]
- CEBPB (CCAAT/enhancer-binding protein beta) represses transcription of [this gene product] [GEREDB; PMID 19955657]
- NFKB1 (Nuclear factor NF-kappa-B p105 subunit) induces transcription of [this gene product] [ExTRI; PMID 17307147]
- Transcription factors without a cited paper, each regulates transcription of [this gene product]: CEBPA, CTCF, ETS1, GATA2, GATA3, SPI1 [PAZAR, DoRothEA confidence D]; FOXA1 [ENCODE-proximal, PAZAR, DoRothEA confidence D]; FOXA2 [ENCODE-proximal]; MYC [RegNetwork, TRED, DoRothEA confidence D]; STAT1 [ARACNe-GTEx, PAZAR, DoRothEA confidence D]; ZNF165 [ReMap, DoRothEA confidence D]

Target: ATF6
Identifier: P18850
Protein name: Cyclic AMP-dependent transcription factor ATF-6 alpha